Pathway: Cobalamin transport and metabolism - Minwuia sp. contig_746
KEGG pathway minw04980
Organism: Minwuia sp. contig_746 (Prokaryotes > Bacteria > Alphaproteobacteria > Minwuia)
Projected from a reference pathway through KEGG orthologs, so not all of it need apply to this organism.
Only part of this genome's gene assignments is listed here.
Class: Organismal Systems > Digestive system

Interactions and regulation (reference wiring, genes placed by orthology):
Cobamide coenzyme activates scpA.
Cobamide coenzyme binds meaB.
meaB binds scpA.

Genes:
scpA (ACMVY4_15795): methylmalonyl-CoA mutase [K01847; EC 5.4.99.2]
meaB (ACMVY4_12190): GTPase [K07588; EC 3.6.5.-]
meaB (ACMVY4_14290): GTPase [K07588; EC 3.6.5.-]
